Organism: Gallus gallus

Inferred computationally, by protein orthology, from the curated human pathway; names of forms and residue numbers follow that pathway's proteins.

Steps (the source gives no order):

Step 1: RUNX3 binds ZFHX3
Reaction: RUNX3 + ZFHX3 => RUNX3:ZFHX3
Location: nucleoplasm
Where:
  RUNX3:ZFHX3 = complex of RUNX3, ZFHX3
PMID: 20599712
Follows, from another pathway: RUNX3 translocates to the nucleus

Step 2: RUNX3 binds SMAD3 and SMAD4
Reaction: RUNX3 + p-2S-SMAD3:p-2S-SMAD3:SMAD4 => RUNX3:p-2S-SMAD3:p-2S-SMAD3:SMAD4
Location: nucleoplasm
Where:
  p-2S-SMAD3:p-2S-SMAD3:SMAD4 = complex of 2 p-S423,S425-SMAD3, Homologues of SMAD4
  p-S423,S425-SMAD3: with O-phospho-L-serine at 423, O-phospho-L-serine at 425
  Homologues of SMAD4 = any of LOC121108244, SMAD4
  RUNX3:p-2S-SMAD3:p-2S-SMAD3:SMAD4 = complex of RUNX3, p-2S-SMAD3:p-2S-SMAD3:SMAD4
PMID: 16135801, 10531362
Follows, from another pathway: The SMAD2/3:SMAD4 complex transfers to the nucleus; RUNX3 translocates to the nucleus

Members (5): LOC121108244, RUNX3, SMAD3, SMAD4, ZFHX3

Pathway: RUNX3 regulates CDKN1A transcription
Reactome R-GGA-8941855

Parent pathway: Transcriptional regulation by RUNX3

PMID: 16135801, 20599712, 20353948